Pantothenate and CoA biosynthesis - Klebsiella terrigena
KEGG pathway rtg00770
Organism: Klebsiella terrigena (Prokaryotes > Bacteria > Enterobacteria > Klebsiella)
The steps and any description are KEGG's general ones. This genome's genes are matched to them by orthology.
Class: Metabolism > Metabolism of cofactors and vitamins

Coenzyme A biosynthesis, pantothenate => CoA (module M00120, complete in this genome)
1. Pantothenate => D-4'-Phosphopantothenate. ATP + Pantothenate <=> ADP + D-4'-Phosphopantothenate (R03018, EC 2.7.1.33). Catalysed by type I pantothenate kinase: coaA (NCTC13098_06959).
2. D-4'-Phosphopantothenate => (R)-4'-Phosphopantothenoyl-L-cysteine. CTP + D-4'-Phosphopantothenate + L-Cysteine <=> CMP + Diphosphate + (R)-4'-Phosphopantothenoyl-L-cysteine (R04231, EC 6.3.2.5). Catalysed by phosphopantothenoylcysteine decarboxylase / phosphopantothenate---cysteine ligase: coaBC_3 (NCTC13098_00126).
3. (R)-4'-Phosphopantothenoyl-L-cysteine => Pantetheine 4'-phosphate. (R)-4'-Phosphopantothenoyl-L-cysteine <=> Pantetheine 4'-phosphate + CO2 (R03269, EC 4.1.1.36). Catalysed by phosphopantothenoylcysteine decarboxylase / phosphopantothenate---cysteine ligase: coaBC_3.
4. Pantetheine 4'-phosphate <=> Dephospho-CoA. ATP + Pantetheine 4'-phosphate <=> Diphosphate + Dephospho-CoA (R03035, EC 2.7.7.3). Catalysed by pantetheine-phosphate adenylyltransferase: coaD (NCTC13098_00132).
5. Dephospho-CoA => CoA. ATP + Dephospho-CoA <=> ADP + CoA (R00130, EC 2.7.1.24). Catalysed by dephospho-CoA kinase: coaE (NCTC13098_06186).

Pantothenate biosynthesis, valine/L-aspartate => pantothenate (module M00119, partly present)
1. L-Valine <=> 3-Methyl-2-oxobutanoic acid. L-Valine + 2-Oxoglutarate <=> 3-Methyl-2-oxobutanoic acid + L-Glutamate (R01214, EC 2.6.1.42). Catalysed by branched-chain amino acid aminotransferase: ilvE (NCTC13098_07059).
2. 3-Methyl-2-oxobutanoic acid => 2-Dehydropantoate. 5,10-Methylenetetrahydrofolate + 3-Methyl-2-oxobutanoic acid + H2O <=> Tetrahydrofolate + 2-Dehydropantoate (R01226, EC 2.1.2.11). Catalysed by 3-methyl-2-oxobutanoate hydroxymethyltransferase: panB (NCTC13098_06134).
3. 2-Dehydropantoate <=> (R)-Pantoate. (R)-Pantoate + NADP+ <=> 2-Dehydropantoate + NADPH + H+ (R02472, EC 1.1.1.169). Catalysed by 2-dehydropantoate 2-reductase: NCTC13098_04033, panE_1 (NCTC13098_05810).
4. New starting compound: L-Aspartate => beta-Alanine. L-Aspartate <=> beta-Alanine + CO2 (R00489, EC 4.1.1.11). Catalysed by aspartate 1-decarboxylase: panD (NCTC13098_06137).
5. (R)-Pantoate + beta-Alanine => Pantothenate. Reaction R02473. No gene is listed for this step.

Further reactions
* 3-Aminopropanal => beta-Alanine. 3-Aminopropanal + NAD+ + H2O <=> beta-Alanine + NADH + H+ (R00904, EC 1.2.1.3). Catalysed by aldehyde dehydrogenase (NAD+): NCTC13098_01960.
* Pantetheine 4'-phosphate <=> Dephospho-CoA. Dephospho-CoA + H2O <=> Pantetheine 4'-phosphate + AMP (R03036, EC 3.6.1.9). Catalysed by nucleoside triphosphate diphosphatase: mazG (NCTC13098_01391).
* CoA + Apo-[acyl-carrier protein] => Acyl-carrier protein + Adenosine 3',5'-bisphosphate. CoA + Apo-[acyl-carrier protein] <=> Adenosine 3',5'-bisphosphate + Acyl-carrier protein (R01625, EC 2.7.8.7, 2.7.8.-). Catalysed by holo-[acyl-carrier protein] synthase: acpS (NCTC13098_01710); 4'-phosphopantetheinyl transferase: psf-1 (NCTC13098_00338).
* Acyl-carrier protein => Pantetheine 4'-phosphate + Apo-[acyl-carrier protein]. Acyl-carrier protein + H2O <=> Pantetheine 4'-phosphate + Apo-[acyl-carrier protein] (R01623, EC 3.1.4.14). Catalysed by acyl carrier protein phosphodiesterase: NCTC13098_05837.
* Pyruvate => (S)-2-Acetolactate. (S)-2-Acetolactate + CO2 <=> 2 Pyruvate (R00226, EC 2.2.1.6). Catalysed by acetolactate synthase I/II/III large subunit: ilvB_1 (NCTC13098_00035), ilvB_2 (NCTC13098_01035), budB_2 (NCTC13098_03198), ilvI_1 (NCTC13098_06217), ilvG (NCTC13098_07061); acetolactate synthase I/III small subunit: ilvN (NCTC13098_00036), ilvH (NCTC13098_06216); acetolactate synthase II small subunit: ilvM (NCTC13098_07060).
* (S)-2-Acetolactate => (R)-2,3-Dihydroxy-3-methylbutanoate. (R)-2,3-Dihydroxy-3-methylbutanoate + NADP+ <=> (S)-2-Acetolactate + NADPH + H+ (R04439, EC 1.1.1.86). Catalysed by ketol-acid reductoisomerase: ilvC (NCTC13098_07055).
* (R)-2,3-Dihydroxy-3-methylbutanoate => 3-Methyl-2-oxobutanoic acid. (R)-2,3-Dihydroxy-3-methylbutanoate <=> 3-Methyl-2-oxobutanoic acid + H2O (R04441, EC 4.2.1.9). Catalysed by dihydroxy-acid dehydratase: ilvD (NCTC13098_07058).
* 5,6-Dihydrouracil => 3-Ureidopropionate. 5,6-Dihydrouracil + H2O <=> 3-Ureidopropionate (R02269, EC 3.5.2.2). Catalysed by dihydropyrimidinase: hyuA_2 (NCTC13098_03255).
* 3-Ureidopropionate => beta-Alanine. 3-Ureidopropionate + H2O <=> beta-Alanine + CO2 + Ammonia (R00905, EC 3.5.1.6). Catalysed by beta-ureidopropionase / N-carbamoyl-L-amino-acid hydrolase: NCTC13098_05555.
* Pantetheine => Pantetheine 4'-phosphate. ATP + Pantetheine <=> ADP + Pantetheine 4'-phosphate (R02971, EC 2.7.1.33). Catalysed by type I pantothenate kinase: coaA.
* N-((R)-Pantothenoyl)-L-cysteine => (R)-4'-Phosphopantothenoyl-L-cysteine. ATP + N-((R)-Pantothenoyl)-L-cysteine <=> ADP + (R)-4'-Phosphopantothenoyl-L-cysteine (R04391, EC 2.7.1.33). Catalysed by type I pantothenate kinase: coaA.

Modules complete in this genome
* Valine/isoleucine biosynthesis, pyruvate => valine / 2-oxobutanoate => isoleucine (M00019)
* Coenzyme A biosynthesis, pantothenate => CoA (M00120)
